# Protein homeostasis > proteolysis > serine-type peptidase activities > chloroplast Clp-type protease complex > chaperone component ClpC

Organism: Utricularia gibba
Source: MapMan bin assignment (PLAZA 5.0)

Genes assigned to this bin (2):
- unitig_62.g23818
- unitig_52.g17037

Identifier: 19.4.2.9.4
Parent bin: Protein homeostasis > proteolysis > serine-type peptidase activities > chloroplast Clp-type protease complex
